Thiamine diphosphate biosynthesis in Rhagologus leucostigma

Class: Cofactor biosynthesis. Proteins placed by automatic annotation (unreviewed entries).

Sub-pathway: thiamine diphosphate from thiamine
Step 1 of 1. Genes: Tpk1 (RHALEU_R08203, A0A7K8BZJ8)
  thiamine + UTP = thiamine diphosphate + UMP + H(+) [RHEA:79423]
